Starch metabolism in Tangfeifania diversioriginum DSM 27063
Subsystem of EMBL GEMs Tangfeifania diversioriginum DSM 27063, a genome-scale metabolic model of Tangfeifania diversioriginum DSM 27063. It holds 3 reactions and 2 genes.
The model file names no subsystems; reactions are grouped by the subsystem or pathway that their identifiers have in BiGG, VMH, KEGG or MetaCyc, so a group may be only a fragment of its pathway.

1. Starch hydrolysis by alpha-1,4-amylase and alpha-1,6 pullulanase (AMYe)
   499 H2O + Starch n=1200 repeat units (300 repeat units amylose, 900 repeat units amylopectin, corresponds to potatoe starch) -> 100 D-Glucose + 100 Maltose + 300 Maltotriose  (extracellular space)
   Genes: WP_073164182.1 and WP_073168875.1

2. Amylose hydrolysis by alpha-1,4-amylase (AMYLe)
   199 H2O + Amylose (n=300 repeat units, alpha-1,4-glc) -> 100 D-Glucose + 100 Maltose  (extracellular space)
   Genes: WP_073164182.1

3. Pullulane hydrolysis by alpha-1,6 pullulanase and ? (PULLe)
   399 H2O + Pullulan (n=1200 repeat units, alpha-1,4 and alph-1,6 bounds) -> 400 Maltotriose  (extracellular space)
   Genes: WP_073168875.1